Pyridoxal 5'-phosphate biosynthesis in Actinomadura rudentiformis

Class: Cofactor biosynthesis. Proteins placed by automatic annotation (unreviewed entries).

Member: pyridoxal 5'-phosphate synthase (glutamine hydrolyzing) (EC 4.3.3.6). Genes: pdxS (F8566_43035, A0A6H9Y894)
  aldehydo-D-ribose 5-phosphate + D-glyceraldehyde 3-phosphate + L-glutamine = pyridoxal 5'-phosphate + L-glutamate + phosphate + 3 H2O + H(+) [RHEA:31507]
Member: pyridoxal 5'-phosphate synthase (glutamine hydrolyzing) (EC 4.3.3.6); glutaminase (EC 3.5.1.2). Genes: pdxT (F8566_43045, A0A6H9YPN3)
  aldehydo-D-ribose 5-phosphate + D-glyceraldehyde 3-phosphate + L-glutamine = pyridoxal 5'-phosphate + L-glutamate + phosphate + 3 H2O + H(+) [RHEA:31507]
  L-glutamine + H2O = L-glutamate + NH4(+) [RHEA:15889]
